Organism: Amborella trichopoda
Source: MapMan bin assignment (PLAZA 5.0)

Phytosiderophore biosynthesis (2):
ATR0730G081 ATR0796G028

Ferric cation-chelator transporter (3):
ATR0582G299, ATR0582G261, ATR0582G324

Coumarin biosynthesis (1):
ATR0661G427

MapMan bin: Nutrient uptake > metal homeostasis > iron > chelation-based strategy uptake
Identifier: 25.4.2.2
Parent bin: Nutrient uptake > metal homeostasis > iron
Child terms with annotated genes: Nutrient uptake > metal homeostasis > iron > chelation-based strategy uptake > phytosiderophore biosynthesis (2); Nutrient uptake > metal homeostasis > iron > chelation-based strategy uptake > ferric cation-chelator transporter (YSL) (3); Nutrient uptake > metal homeostasis > iron > chelation-based strategy uptake > iron-mobilizing coumarin biosynthesis (1)
